Organism: Homo sapiens

Components:
GAP43 (Neuromodulin, UniProt P17677)
CXCL6 (C-X-C motif chemokine 6, UniProt P80162)
C12orf75 (Overexpressed in colon carcinoma 1 protein, UniProt Q8TAD7)

hu.MAP: huMAP3_14015.1
Evidence: machine learning method evidence used in automatic assertion (ECO:0008004)

Complex: Predicted complex C12orf75-CXCL6-GAP43
Complex Portal accession: CPX-23130